Caffeine metabolism in Uncinocarpus reesii (strain UAMH 1704)
Subsystem of Path2Models BMID000000141823, a genome-scale metabolic model of Uncinocarpus reesii (strain UAMH 1704). It holds 6 reactions and 2 genes.
The model assigns no subsystems; reactions are grouped by the KEGG pathway of their KEGG reaction, so a group may be only a fragment of its pathway. Arrows are two-way because the pipeline did not curate directions.

reaction | equation | compartment | EC | gene rule | PMID
1-methylxanthine:oxygen oxidoreductase | hydrogen peroxide + 1-methyluric acid ⇌ 1-methyl-7H-xanthine + H2O + dioxygen | intracellular | 1.17.3.2 | UREG_05104 | -
R07981 | 2 H2O + 1,3,7-trimethyluric acid + dioxygen ⇌ CO(2) + hydrogen peroxide + 3,6,8-Trimethylallantoin | intracellular | 1.7.3.3 | UREG_01592 | -
3,7-dimethylxanthine:oxygen oxidoreductase | H2O + dioxygen + theobromine ⇌ hydrogen peroxide + 3,7-dimethyluric acid | intracellular | 1.17.3.2 | UREG_05104 | -
7-methylxanthine:oxygen oxidoreductase | H2O + dioxygen + 7-methylxanthine ⇌ hydrogen peroxide + 7-methylurate | intracellular | 1.17.3.2 | UREG_05104 | -
1,7-dimethylxanthine:oxygen oxidoreductase | H2O + dioxygen + 1,7-dimethylxanthine ⇌ hydrogen peroxide + 1,7-dimethyluric acid | intracellular | 1.17.3.2 | UREG_05104 | -
R07945 | 1,7-dimethylxanthine ⇌ 1,7-dimethyluric acid | intracellular | 1.14.14.1 | UREG_05104 | -

Genes: UREG_05104, UREG_01592